Inositol phosphate metabolism in Henningerozyma blattae (part 2 of 2)
Subsystem of ecModel_batch (Yeast-Species-GEMs, ec_Tetrapisispora_blattae_GEM), a genome-scale metabolic model of Henningerozyma blattae. It holds 193 reactions and 20 genes.

104. PI 4,5-P2 phosphatase (1-18:0, 2-18:1), cell envelope, EC 3.1.3.-, 3.1.3.36
   1-phosphatidyl-1D-myo-inositol 4,5-bisphosphate (1-18:0, 2-18:1) + H2O → 1-phosphatidyl-1D-myo-inositol 4-phosphate (1-18:0, 2-18:1) + phosphate  (cell envelope)
   Genes: INP51 [YIL002C] or INP52 [I2H1V7_TETBL] or INP53 [YOR109W]

105. PI 4-P phosphatase (1-18:0, 2-18:1), cell envelope, EC 3.1.3.-, 3.1.3.36
   1-phosphatidyl-1D-myo-inositol 4-phosphate (1-18:0, 2-18:1) + H2O → 1-phosphatidyl-1D-myo-inositol (1-18:0, 2-18:1) + phosphate  (cell envelope)
   Genes: INP52 [I2H1V7_TETBL] or INP53 [YOR109W]

106. PI 3,5-P2 phosphatase (1-18:1, 2-18:1), cell envelope, EC 3.1.3.-, 3.1.3.36
   H2O + 1-phosphatidyl-1D-myo-inositol 3,5-bisphosphate (1-18:1, 2-18:1) → phosphate + 1-phosphatidyl-1D-myo-inositol 3-phosphate (1-18:1, 2-18:1)  (cell envelope)
   Genes: INP52 [I2H1V7_TETBL] or INP53 [YOR109W]

107. PI 3-P phosphatase (1-18:1, 2-18:1), cell envelope, EC 3.1.3.-, 3.1.3.36
   H2O + 1-phosphatidyl-1D-myo-inositol 3-phosphate (1-18:1, 2-18:1) → 1-phosphatidyl-1D-myo-inositol (1-18:1, 2-18:1) + phosphate  (cell envelope)
   Genes: INP52 [I2H1V7_TETBL] or INP53 [YOR109W]

108. phosphatidylinositol 4-kinase (1-18:1, 2-18:1), cell envelope, EC 2.7.1.67
   ATP + 1-phosphatidyl-1D-myo-inositol (1-18:1, 2-18:1) → H+ + ADP + 1-phosphatidyl-1D-myo-inositol 4-phosphate (1-18:1, 2-18:1)  (cell envelope)
   Genes: STT4 [I2H0B1_TETBL]

109. PI 4-P 5-kinase (1-18:1, 2-18:1), cell envelope, EC 2.7.1.68
   ATP + 1-phosphatidyl-1D-myo-inositol 4-phosphate (1-18:1, 2-18:1) → H+ + ADP + 1-phosphatidyl-1D-myo-inositol 4,5-bisphosphate (1-18:1, 2-18:1)  (cell envelope)
   Genes: MSS4 [I2H8B0_TETBL]

110. PI 4,5-P2 phosphatase (1-18:1, 2-18:1), cell envelope, EC 3.1.3.-, 3.1.3.36
   1-phosphatidyl-1D-myo-inositol 4,5-bisphosphate (1-18:1, 2-18:1) + H2O → 1-phosphatidyl-1D-myo-inositol 4-phosphate (1-18:1, 2-18:1) + phosphate  (cell envelope)
   Genes: INP51 [YIL002C] or INP52 [I2H1V7_TETBL] or INP53 [YOR109W]

111. PI 4-P phosphatase (1-18:1, 2-18:1), cell envelope, EC 3.1.3.-, 3.1.3.36
   1-phosphatidyl-1D-myo-inositol 4-phosphate (1-18:1, 2-18:1) + H2O → 1-phosphatidyl-1D-myo-inositol (1-18:1, 2-18:1) + phosphate  (cell envelope)
   Genes: INP52 [I2H1V7_TETBL] or INP53 [YOR109W]

112. PI 3,5-P2 phosphatase (1-16:0, 2-16:1), cytoplasm, EC 3.1.3.-, 3.1.3.36
   H2O + 1-phosphatidyl-1D-myo-inositol 3,5-bisphosphate (1-16:0, 2-16:1) → phosphate + 1-phosphatidyl-1D-myo-inositol 3-phosphate (1-16:0, 2-16:1)  (cytoplasm)
   Genes: INP52 [I2H1V7_TETBL] or INP53 [YOR109W]

113. PI 3-P phosphatase (1-16:0, 2-16:1), cytoplasm, EC 3.1.3.-, 3.1.3.36, 3.1.3.64
   H2O + 1-phosphatidyl-1D-myo-inositol 3-phosphate (1-16:0, 2-16:1) → phosphate + 1-phosphatidyl-1D-myo-inositol (1-16:0, 2-16:1)  (cytoplasm)
   Genes: YMR1 [I2H614_TETBL] or INP52 [I2H1V7_TETBL] or INP53 [YOR109W]

114. PI 3,5-P2 phosphatase (1-16:1, 2-16:1), cytoplasm, EC 3.1.3.-, 3.1.3.36
   H2O + 1-phosphatidyl-1D-myo-inositol 3,5-bisphosphate (1-16:1, 2-16:1) → phosphate + 1-phosphatidyl-1D-myo-inositol 3-phosphate (1-16:1, 2-16:1)  (cytoplasm)
   Genes: INP52 [I2H1V7_TETBL] or INP53 [YOR109W]

115. PI 3-P phosphatase (1-16:1, 2-16:1), cytoplasm, EC 3.1.3.-, 3.1.3.36, 3.1.3.64
   H2O + 1-phosphatidyl-1D-myo-inositol 3-phosphate (1-16:1, 2-16:1) → phosphate + 1-phosphatidyl-1D-myo-inositol (1-16:1, 2-16:1)  (cytoplasm)
   Genes: YMR1 [I2H614_TETBL] or INP52 [I2H1V7_TETBL] or INP53 [YOR109W]

116. PI 3,5-P2 phosphatase (1-18:0, 2-16:1), cytoplasm, EC 3.1.3.-, 3.1.3.36
   H2O + 1-phosphatidyl-1D-myo-inositol 3,5-bisphosphate (1-18:0, 2-16:1) → phosphate + 1-phosphatidyl-1D-myo-inositol 3-phosphate (1-18:0, 2-16:1)  (cytoplasm)
   Genes: INP52 [I2H1V7_TETBL] or INP53 [YOR109W]

117. PI 3-P phosphatase (1-18:0, 2-16:1), cytoplasm, EC 3.1.3.-, 3.1.3.36, 3.1.3.64
   H2O + 1-phosphatidyl-1D-myo-inositol 3-phosphate (1-18:0, 2-16:1) → phosphate + 1-phosphatidyl-1D-myo-inositol (1-18:0, 2-16:1)  (cytoplasm)
   Genes: YMR1 [I2H614_TETBL] or INP52 [I2H1V7_TETBL] or INP53 [YOR109W]

118. PI 3,5-P2 phosphatase (1-18:1, 2-16:1), cytoplasm, EC 3.1.3.-, 3.1.3.36
   H2O + 1-phosphatidyl-1D-myo-inositol 3,5-bisphosphate (1-18:1, 2-16:1) → phosphate + 1-phosphatidyl-1D-myo-inositol 3-phosphate (1-18:1, 2-16:1)  (cytoplasm)
   Genes: INP52 [I2H1V7_TETBL] or INP53 [YOR109W]

119. PI 3-P phosphatase (1-18:1, 2-16:1), cytoplasm, EC 3.1.3.-, 3.1.3.36, 3.1.3.64
   H2O + 1-phosphatidyl-1D-myo-inositol 3-phosphate (1-18:1, 2-16:1) → phosphate + 1-phosphatidyl-1D-myo-inositol (1-18:1, 2-16:1)  (cytoplasm)
   Genes: YMR1 [I2H614_TETBL] or INP52 [I2H1V7_TETBL] or INP53 [YOR109W]

120. PI 3,5-P2 phosphatase (1-16:0, 2-18:1), cytoplasm, EC 3.1.3.-, 3.1.3.36
   H2O + 1-phosphatidyl-1D-myo-inositol 3,5-bisphosphate (1-16:0, 2-18:1) → phosphate + 1-phosphatidyl-1D-myo-inositol 3-phosphate (1-16:0, 2-18:1)  (cytoplasm)
   Genes: INP52 [I2H1V7_TETBL] or INP53 [YOR109W]

121. PI 3-P phosphatase (1-16:0, 2-18:1), cytoplasm, EC 3.1.3.-, 3.1.3.36, 3.1.3.64
   H2O + 1-phosphatidyl-1D-myo-inositol 3-phosphate (1-16:0, 2-18:1) → phosphate + 1-phosphatidyl-1D-myo-inositol (1-16:0, 2-18:1)  (cytoplasm)
   Genes: YMR1 [I2H614_TETBL] or INP52 [I2H1V7_TETBL] or INP53 [YOR109W]

122. PI 3,5-P2 phosphatase (1-16:1, 2-18:1), cytoplasm, EC 3.1.3.-, 3.1.3.36
   H2O + 1-phosphatidyl-1D-myo-inositol 3,5-bisphosphate (1-16:1, 2-18:1) → phosphate + 1-phosphatidyl-1D-myo-inositol 3-phosphate (1-16:1, 2-18:1)  (cytoplasm)
   Genes: INP52 [I2H1V7_TETBL] or INP53 [YOR109W]

123. PI 3-P phosphatase (1-16:1, 2-18:1), cytoplasm, EC 3.1.3.-, 3.1.3.36, 3.1.3.64
   H2O + 1-phosphatidyl-1D-myo-inositol 3-phosphate (1-16:1, 2-18:1) → phosphate + 1-phosphatidyl-1D-myo-inositol (1-16:1, 2-18:1)  (cytoplasm)
   Genes: YMR1 [I2H614_TETBL] or INP52 [I2H1V7_TETBL] or INP53 [YOR109W]

124. PI 3,5-P2 phosphatase (1-18:0, 2-18:1), cytoplasm, EC 3.1.3.-, 3.1.3.36
   H2O + 1-phosphatidyl-1D-myo-inositol 3,5-bisphosphate (1-18:0, 2-18:1) → phosphate + 1-phosphatidyl-1D-myo-inositol 3-phosphate (1-18:0, 2-18:1)  (cytoplasm)
   Genes: INP52 [I2H1V7_TETBL] or INP53 [YOR109W]

125. PI 3-P phosphatase (1-18:0, 2-18:1), cytoplasm, EC 3.1.3.-, 3.1.3.36, 3.1.3.64
   H2O + 1-phosphatidyl-1D-myo-inositol 3-phosphate (1-18:0, 2-18:1) → phosphate + 1-phosphatidyl-1D-myo-inositol (1-18:0, 2-18:1)  (cytoplasm)
   Genes: YMR1 [I2H614_TETBL] or INP52 [I2H1V7_TETBL] or INP53 [YOR109W]

126. PI 3,5-P2 phosphatase (1-18:1, 2-18:1), cytoplasm, EC 3.1.3.-, 3.1.3.36
   H2O + 1-phosphatidyl-1D-myo-inositol 3,5-bisphosphate (1-18:1, 2-18:1) → phosphate + 1-phosphatidyl-1D-myo-inositol 3-phosphate (1-18:1, 2-18:1)  (cytoplasm)
   Genes: INP52 [I2H1V7_TETBL] or INP53 [YOR109W]

127. PI 3-P phosphatase (1-18:1, 2-18:1), cytoplasm, EC 3.1.3.-, 3.1.3.36, 3.1.3.64
   H2O + 1-phosphatidyl-1D-myo-inositol 3-phosphate (1-18:1, 2-18:1) → phosphate + 1-phosphatidyl-1D-myo-inositol (1-18:1, 2-18:1)  (cytoplasm)
   Genes: YMR1 [I2H614_TETBL] or INP52 [I2H1V7_TETBL] or INP53 [YOR109W]

128. PI 4,5-P2 phosphatase (1-16:0, 2-16:1), cytoplasm, EC 3.1.3.-, 3.1.3.36
   H2O + 1-phosphatidyl-1D-myo-inositol 4,5-bisphosphate (1-16:0, 2-16:1) → phosphate + 1-phosphatidyl-1D-myo-inositol 4-phosphate (1-16:0, 2-16:1)  (cytoplasm)
   Genes: INP51 [YIL002C] or INP52 [I2H1V7_TETBL] or INP53 [YOR109W]

129. PI 4-P phosphatase (1-16:0, 2-16:1), cytoplasm, EC 3.1.3.-, 3.1.3.36
   H2O + 1-phosphatidyl-1D-myo-inositol 4-phosphate (1-16:0, 2-16:1) → phosphate + 1-phosphatidyl-1D-myo-inositol (1-16:0, 2-16:1)  (cytoplasm)
   Genes: INP52 [I2H1V7_TETBL] or INP53 [YOR109W]

130. PI 4,5-P2 phosphatase (1-16:1, 2-16:1), cytoplasm, EC 3.1.3.-, 3.1.3.36
   H2O + 1-phosphatidyl-1D-myo-inositol 4,5-bisphosphate (1-16:1, 2-16:1) → phosphate + 1-phosphatidyl-1D-myo-inositol 4-phosphate (1-16:1, 2-16:1)  (cytoplasm)
   Genes: INP51 [YIL002C] or INP52 [I2H1V7_TETBL] or INP53 [YOR109W]

131. PI 4-P phosphatase (1-16:1, 2-16:1), cytoplasm, EC 3.1.3.-, 3.1.3.36
   H2O + 1-phosphatidyl-1D-myo-inositol 4-phosphate (1-16:1, 2-16:1) → phosphate + 1-phosphatidyl-1D-myo-inositol (1-16:1, 2-16:1)  (cytoplasm)
   Genes: INP52 [I2H1V7_TETBL] or INP53 [YOR109W]

132. PI 4,5-P2 phosphatase (1-18:0, 2-16:1), cytoplasm, EC 3.1.3.-, 3.1.3.36
   H2O + 1-phosphatidyl-1D-myo-inositol 4,5-bisphosphate (1-18:0, 2-16:1) → phosphate + 1-phosphatidyl-1D-myo-inositol 4-phosphate (1-18:0, 2-16:1)  (cytoplasm)
   Genes: INP51 [YIL002C] or INP52 [I2H1V7_TETBL] or INP53 [YOR109W]

133. PI 4-P phosphatase (1-18:0, 2-16:1), cytoplasm, EC 3.1.3.-, 3.1.3.36
   H2O + 1-phosphatidyl-1D-myo-inositol 4-phosphate (1-18:0, 2-16:1) → phosphate + 1-phosphatidyl-1D-myo-inositol (1-18:0, 2-16:1)  (cytoplasm)
   Genes: INP52 [I2H1V7_TETBL] or INP53 [YOR109W]

134. PI 4,5-P2 phosphatase (1-18:1, 2-16:1), cytoplasm, EC 3.1.3.-, 3.1.3.36
   H2O + 1-phosphatidyl-1D-myo-inositol 4,5-bisphosphate (1-18:1, 2-16:1) → phosphate + 1-phosphatidyl-1D-myo-inositol 4-phosphate (1-18:1, 2-16:1)  (cytoplasm)
   Genes: INP51 [YIL002C] or INP52 [I2H1V7_TETBL] or INP53 [YOR109W]

135. PI 4-P phosphatase (1-18:1, 2-16:1), cytoplasm, EC 3.1.3.-, 3.1.3.36
   H2O + 1-phosphatidyl-1D-myo-inositol 4-phosphate (1-18:1, 2-16:1) → phosphate + 1-phosphatidyl-1D-myo-inositol (1-18:1, 2-16:1)  (cytoplasm)
   Genes: INP52 [I2H1V7_TETBL] or INP53 [YOR109W]

136. PI 4,5-P2 phosphatase (1-16:0, 2-18:1), cytoplasm, EC 3.1.3.-, 3.1.3.36
   H2O + 1-phosphatidyl-1D-myo-inositol 4,5-bisphosphate (1-16:0, 2-18:1) → phosphate + 1-phosphatidyl-1D-myo-inositol 4-phosphate (1-16:0, 2-18:1)  (cytoplasm)
   Genes: INP51 [YIL002C] or INP52 [I2H1V7_TETBL] or INP53 [YOR109W]

137. PI 4-P phosphatase (1-16:0, 2-18:1), cytoplasm, EC 3.1.3.-, 3.1.3.36
   H2O + 1-phosphatidyl-1D-myo-inositol 4-phosphate (1-16:0, 2-18:1) → phosphate + 1-phosphatidyl-1D-myo-inositol (1-16:0, 2-18:1)  (cytoplasm)
   Genes: INP52 [I2H1V7_TETBL] or INP53 [YOR109W]

138. PI 4,5-P2 phosphatase (1-16:1, 2-18:1), cytoplasm, EC 3.1.3.-, 3.1.3.36
   H2O + 1-phosphatidyl-1D-myo-inositol 4,5-bisphosphate (1-16:1, 2-18:1) → phosphate + 1-phosphatidyl-1D-myo-inositol 4-phosphate (1-16:1, 2-18:1)  (cytoplasm)
   Genes: INP51 [YIL002C] or INP52 [I2H1V7_TETBL] or INP53 [YOR109W]

139. PI 4-P phosphatase (1-16:1, 2-18:1), cytoplasm, EC 3.1.3.-, 3.1.3.36
   H2O + 1-phosphatidyl-1D-myo-inositol 4-phosphate (1-16:1, 2-18:1) → phosphate + 1-phosphatidyl-1D-myo-inositol (1-16:1, 2-18:1)  (cytoplasm)
   Genes: INP52 [I2H1V7_TETBL] or INP53 [YOR109W]

140. PI 4,5-P2 phosphatase (1-18:0, 2-18:1), cytoplasm, EC 3.1.3.-, 3.1.3.36
   H2O + 1-phosphatidyl-1D-myo-inositol 4,5-bisphosphate (1-18:0, 2-18:1) → phosphate + 1-phosphatidyl-1D-myo-inositol 4-phosphate (1-18:0, 2-18:1)  (cytoplasm)
   Genes: INP51 [YIL002C] or INP52 [I2H1V7_TETBL] or INP53 [YOR109W]

141. PI 4-P phosphatase (1-18:0, 2-18:1), cytoplasm, EC 3.1.3.-, 3.1.3.36
   H2O + 1-phosphatidyl-1D-myo-inositol 4-phosphate (1-18:0, 2-18:1) → phosphate + 1-phosphatidyl-1D-myo-inositol (1-18:0, 2-18:1)  (cytoplasm)
   Genes: INP52 [I2H1V7_TETBL] or INP53 [YOR109W]

142. PI 4,5-P2 phosphatase (1-18:1, 2-18:1), cytoplasm, EC 3.1.3.-, 3.1.3.36
   H2O + 1-phosphatidyl-1D-myo-inositol 4,5-bisphosphate (1-18:1, 2-18:1) → phosphate + 1-phosphatidyl-1D-myo-inositol 4-phosphate (1-18:1, 2-18:1)  (cytoplasm)
   Genes: INP51 [YIL002C] or INP52 [I2H1V7_TETBL] or INP53 [YOR109W]

143. PI 4-P phosphatase (1-18:1, 2-18:1), cytoplasm, EC 3.1.3.-, 3.1.3.36
   H2O + 1-phosphatidyl-1D-myo-inositol 4-phosphate (1-18:1, 2-18:1) → phosphate + 1-phosphatidyl-1D-myo-inositol (1-18:1, 2-18:1)  (cytoplasm)
   Genes: INP52 [I2H1V7_TETBL] or INP53 [YOR109W]

144. PI 4,5-P2 phosphatase (1-16:0, 2-16:1), ER membrane, EC 3.1.3.36
   H2O + 1-phosphatidyl-1D-myo-inositol 4,5-bisphosphate (1-16:0, 2-16:1) → phosphate + 1-phosphatidyl-1D-myo-inositol 4-phosphate (1-16:0, 2-16:1)  (endoplasmic reticulum membrane)
   Genes: INP54 [I2H5I1_TETBL]

145. PI 4-P phosphatase (1-16:0, 2-16:1), ER membrane, EC 3.1.3.-
   H2O + 1-phosphatidyl-1D-myo-inositol 4-phosphate (1-16:0, 2-16:1) → phosphate + 1-phosphatidyl-1D-myo-inositol (1-16:0, 2-16:1)  (endoplasmic reticulum membrane)
   Genes: SAC1 [I2H3A7_TETBL]

146. PI 4,5-P2 phosphatase (1-16:1, 2-16:1), ER membrane, EC 3.1.3.36
   H2O + 1-phosphatidyl-1D-myo-inositol 4,5-bisphosphate (1-16:1, 2-16:1) → phosphate + 1-phosphatidyl-1D-myo-inositol 4-phosphate (1-16:1, 2-16:1)  (endoplasmic reticulum membrane)
   Genes: INP54 [I2H5I1_TETBL]

147. PI 4-P phosphatase (1-16:1, 2-16:1), ER membrane, EC 3.1.3.-
   H2O + 1-phosphatidyl-1D-myo-inositol 4-phosphate (1-16:1, 2-16:1) → phosphate + 1-phosphatidyl-1D-myo-inositol (1-16:1, 2-16:1)  (endoplasmic reticulum membrane)
   Genes: SAC1 [I2H3A7_TETBL]

148. PI 4,5-P2 phosphatase (1-18:0, 2-16:1), ER membrane, EC 3.1.3.36
   H2O + 1-phosphatidyl-1D-myo-inositol 4,5-bisphosphate (1-18:0, 2-16:1) → phosphate + 1-phosphatidyl-1D-myo-inositol 4-phosphate (1-18:0, 2-16:1)  (endoplasmic reticulum membrane)
   Genes: INP54 [I2H5I1_TETBL]

149. PI 4-P phosphatase (1-18:0, 2-16:1), ER membrane, EC 3.1.3.-
   H2O + 1-phosphatidyl-1D-myo-inositol 4-phosphate (1-18:0, 2-16:1) → phosphate + 1-phosphatidyl-1D-myo-inositol (1-18:0, 2-16:1)  (endoplasmic reticulum membrane)
   Genes: SAC1 [I2H3A7_TETBL]

150. PI 4,5-P2 phosphatase (1-18:1, 2-16:1), ER membrane, EC 3.1.3.36
   H2O + 1-phosphatidyl-1D-myo-inositol 4,5-bisphosphate (1-18:1, 2-16:1) → phosphate + 1-phosphatidyl-1D-myo-inositol 4-phosphate (1-18:1, 2-16:1)  (endoplasmic reticulum membrane)
   Genes: INP54 [I2H5I1_TETBL]

151. PI 4-P phosphatase (1-18:1, 2-16:1), ER membrane, EC 3.1.3.-
   H2O + 1-phosphatidyl-1D-myo-inositol 4-phosphate (1-18:1, 2-16:1) → phosphate + 1-phosphatidyl-1D-myo-inositol (1-18:1, 2-16:1)  (endoplasmic reticulum membrane)
   Genes: SAC1 [I2H3A7_TETBL]

152. PI 4,5-P2 phosphatase (1-16:0, 2-18:1), ER membrane, EC 3.1.3.36
   H2O + 1-phosphatidyl-1D-myo-inositol 4,5-bisphosphate (1-16:0, 2-18:1) → phosphate + 1-phosphatidyl-1D-myo-inositol 4-phosphate (1-16:0, 2-18:1)  (endoplasmic reticulum membrane)
   Genes: INP54 [I2H5I1_TETBL]

153. PI 4-P phosphatase (1-16:0, 2-18:1), ER membrane, EC 3.1.3.-
   H2O + 1-phosphatidyl-1D-myo-inositol 4-phosphate (1-16:0, 2-18:1) → phosphate + 1-phosphatidyl-1D-myo-inositol (1-16:0, 2-18:1)  (endoplasmic reticulum membrane)
   Genes: SAC1 [I2H3A7_TETBL]

154. PI 4,5-P2 phosphatase (1-16:1, 2-18:1), ER membrane, EC 3.1.3.36
   H2O + 1-phosphatidyl-1D-myo-inositol 4,5-bisphosphate (1-16:1, 2-18:1) → phosphate + 1-phosphatidyl-1D-myo-inositol 4-phosphate (1-16:1, 2-18:1)  (endoplasmic reticulum membrane)
   Genes: INP54 [I2H5I1_TETBL]

155. PI 4-P phosphatase (1-16:1, 2-18:1), ER membrane, EC 3.1.3.-
   H2O + 1-phosphatidyl-1D-myo-inositol 4-phosphate (1-16:1, 2-18:1) → phosphate + 1-phosphatidyl-1D-myo-inositol (1-16:1, 2-18:1)  (endoplasmic reticulum membrane)
   Genes: SAC1 [I2H3A7_TETBL]

156. PI 4,5-P2 phosphatase (1-18:0, 2-18:1), ER membrane, EC 3.1.3.36
   H2O + 1-phosphatidyl-1D-myo-inositol 4,5-bisphosphate (1-18:0, 2-18:1) → phosphate + 1-phosphatidyl-1D-myo-inositol 4-phosphate (1-18:0, 2-18:1)  (endoplasmic reticulum membrane)
   Genes: INP54 [I2H5I1_TETBL]

157. PI 4-P phosphatase (1-18:0, 2-18:1), ER membrane, EC 3.1.3.-
   H2O + 1-phosphatidyl-1D-myo-inositol 4-phosphate (1-18:0, 2-18:1) → phosphate + 1-phosphatidyl-1D-myo-inositol (1-18:0, 2-18:1)  (endoplasmic reticulum membrane)
   Genes: SAC1 [I2H3A7_TETBL]

158. PI 4,5-P2 phosphatase (1-18:1, 2-18:1), ER membrane, EC 3.1.3.36
   H2O + 1-phosphatidyl-1D-myo-inositol 4,5-bisphosphate (1-18:1, 2-18:1) → phosphate + 1-phosphatidyl-1D-myo-inositol 4-phosphate (1-18:1, 2-18:1)  (endoplasmic reticulum membrane)
   Genes: INP54 [I2H5I1_TETBL]

159. PI 4-P phosphatase (1-18:1, 2-18:1), ER membrane, EC 3.1.3.-
   H2O + 1-phosphatidyl-1D-myo-inositol 4-phosphate (1-18:1, 2-18:1) → phosphate + 1-phosphatidyl-1D-myo-inositol (1-18:1, 2-18:1)  (endoplasmic reticulum membrane)
   Genes: SAC1 [I2H3A7_TETBL]

160. PI synthase (1-16:0, 2-16:1), ER membrane (No1)
   CDP-diacylglycerol (1-16:0, 2-16:1) [endoplasmic reticulum membrane] + myo-inositol [endoplasmic reticulum membrane] + 0.00061275 prot_I2H5Q6 [cytoplasm] → H+ [endoplasmic reticulum membrane] + CMP [endoplasmic reticulum membrane] + 1-phosphatidyl-1D-myo-inositol (1-16:0, 2-16:1) [endoplasmic reticulum membrane]
   Genes: PIS1 [I2H5Q6_TETBL]

161. PI synthase (1-16:1, 2-16:1), ER membrane (No1)
   CDP-diacylglycerol (1-16:1, 2-16:1) [endoplasmic reticulum membrane] + myo-inositol [endoplasmic reticulum membrane] + 0.00061275 prot_I2H5Q6 [cytoplasm] → H+ [endoplasmic reticulum membrane] + CMP [endoplasmic reticulum membrane] + 1-phosphatidyl-1D-myo-inositol (1-16:1, 2-16:1) [endoplasmic reticulum membrane]
   Genes: PIS1 [I2H5Q6_TETBL]

162. PI synthase (1-18:0, 2-16:1), ER membrane (No1)
   CDP-diacylglycerol (1-18:0, 2-16:1) [endoplasmic reticulum membrane] + myo-inositol [endoplasmic reticulum membrane] + 0.00061275 prot_I2H5Q6 [cytoplasm] → H+ [endoplasmic reticulum membrane] + CMP [endoplasmic reticulum membrane] + 1-phosphatidyl-1D-myo-inositol (1-18:0, 2-16:1) [endoplasmic reticulum membrane]
   Genes: PIS1 [I2H5Q6_TETBL]

163. PI synthase (1-18:1, 2-16:1), ER membrane (No1)
   CDP-diacylglycerol (1-18:1, 2-16:1) [endoplasmic reticulum membrane] + myo-inositol [endoplasmic reticulum membrane] + 0.00061275 prot_I2H5Q6 [cytoplasm] → H+ [endoplasmic reticulum membrane] + CMP [endoplasmic reticulum membrane] + 1-phosphatidyl-1D-myo-inositol (1-18:1, 2-16:1) [endoplasmic reticulum membrane]
   Genes: PIS1 [I2H5Q6_TETBL]

164. PI synthase (1-16:0, 2-18:1), ER membrane (No1)
   CDP-diacylglycerol (1-16:0, 2-18:1) [endoplasmic reticulum membrane] + myo-inositol [endoplasmic reticulum membrane] + 0.00061275 prot_I2H5Q6 [cytoplasm] → H+ [endoplasmic reticulum membrane] + CMP [endoplasmic reticulum membrane] + 1-phosphatidyl-1D-myo-inositol (1-16:0, 2-18:1) [endoplasmic reticulum membrane]
   Genes: PIS1 [I2H5Q6_TETBL]

165. PI synthase (1-16:1, 2-18:1), ER membrane (No1)
   CDP-diacylglycerol (1-16:1, 2-18:1) [endoplasmic reticulum membrane] + myo-inositol [endoplasmic reticulum membrane] + 0.00061275 prot_I2H5Q6 [cytoplasm] → H+ [endoplasmic reticulum membrane] + CMP [endoplasmic reticulum membrane] + 1-phosphatidyl-1D-myo-inositol (1-16:1, 2-18:1) [endoplasmic reticulum membrane]
   Genes: PIS1 [I2H5Q6_TETBL]

166. PI synthase (1-18:0, 2-18:1), ER membrane (No1)
   CDP-diacylglycerol (1-18:0, 2-18:1) [endoplasmic reticulum membrane] + myo-inositol [endoplasmic reticulum membrane] + 0.00061275 prot_I2H5Q6 [cytoplasm] → H+ [endoplasmic reticulum membrane] + CMP [endoplasmic reticulum membrane] + 1-phosphatidyl-1D-myo-inositol (1-18:0, 2-18:1) [endoplasmic reticulum membrane]
   Genes: PIS1 [I2H5Q6_TETBL]

167. PI synthase (1-18:1, 2-18:1), ER membrane (No1)
   CDP-diacylglycerol (1-18:1, 2-18:1) [endoplasmic reticulum membrane] + myo-inositol [endoplasmic reticulum membrane] + 0.00061275 prot_I2H5Q6 [cytoplasm] → H+ [endoplasmic reticulum membrane] + CMP [endoplasmic reticulum membrane] + 1-phosphatidyl-1D-myo-inositol (1-18:1, 2-18:1) [endoplasmic reticulum membrane]
   Genes: PIS1 [I2H5Q6_TETBL]

168. phosphatidylinositol 3-kinase (1-16:0, 2-16:1), vacuolar membrane (No1)
   1-phosphatidyl-1D-myo-inositol (1-16:0, 2-16:1) [vacuolar membrane] + ATP [vacuolar membrane] + 0.00035088 prot_I2GWF6 [cytoplasm] + 0.00035088 prot_I2H7M2 [cytoplasm] → H+ [vacuolar membrane] + ADP [vacuolar membrane] + 1-phosphatidyl-1D-myo-inositol 3-phosphate (1-16:0, 2-16:1) [vacuolar membrane]
   Genes: VPS15 [I2GWF6_TETBL] and VPS34 [I2H7M2_TETBL]

169. PI 3-P 5-kinase (1-16:0, 2-16:1), vacuolar membrane, EC 2.7.1.150
   ATP + 1-phosphatidyl-1D-myo-inositol 3-phosphate (1-16:0, 2-16:1) → H+ + ADP + 1-phosphatidyl-1D-myo-inositol 3,5-bisphosphate (1-16:0, 2-16:1)  (vacuolar membrane)
   Genes: FAB1 [I2GXE2_TETBL]

170. phosphatidylinositol 3-kinase (1-16:1, 2-16:1), vacuolar membrane (No1)
   ATP [vacuolar membrane] + 1-phosphatidyl-1D-myo-inositol (1-16:1, 2-16:1) [vacuolar membrane] + 0.00035088 prot_I2GWF6 [cytoplasm] + 0.00035088 prot_I2H7M2 [cytoplasm] → H+ [vacuolar membrane] + ADP [vacuolar membrane] + 1-phosphatidyl-1D-myo-inositol 3-phosphate (1-16:1, 2-16:1) [vacuolar membrane]
   Genes: VPS15 [I2GWF6_TETBL] and VPS34 [I2H7M2_TETBL]

171. PI 3-P 5-kinase (1-16:1, 2-16:1), vacuolar membrane, EC 2.7.1.150
   ATP + 1-phosphatidyl-1D-myo-inositol 3-phosphate (1-16:1, 2-16:1) → H+ + ADP + 1-phosphatidyl-1D-myo-inositol 3,5-bisphosphate (1-16:1, 2-16:1)  (vacuolar membrane)
   Genes: FAB1 [I2GXE2_TETBL]

172. phosphatidylinositol 3-kinase (1-18:0, 2-16:1), vacuolar membrane (No1)
   ATP [vacuolar membrane] + 1-phosphatidyl-1D-myo-inositol (1-18:0, 2-16:1) [vacuolar membrane] + 0.00035088 prot_I2GWF6 [cytoplasm] + 0.00035088 prot_I2H7M2 [cytoplasm] → H+ [vacuolar membrane] + ADP [vacuolar membrane] + 1-phosphatidyl-1D-myo-inositol 3-phosphate (1-18:0, 2-16:1) [vacuolar membrane]
   Genes: VPS15 [I2GWF6_TETBL] and VPS34 [I2H7M2_TETBL]

173. PI 3-P 5-kinase (1-18:0, 2-16:1), vacuolar membrane, EC 2.7.1.150
   ATP + 1-phosphatidyl-1D-myo-inositol 3-phosphate (1-18:0, 2-16:1) → H+ + ADP + 1-phosphatidyl-1D-myo-inositol 3,5-bisphosphate (1-18:0, 2-16:1)  (vacuolar membrane)
   Genes: FAB1 [I2GXE2_TETBL]

174. phosphatidylinositol 3-kinase (1-18:1, 2-16:1), vacuolar membrane (No1)
   ATP [vacuolar membrane] + 1-phosphatidyl-1D-myo-inositol (1-18:1, 2-16:1) [vacuolar membrane] + 0.00035088 prot_I2GWF6 [cytoplasm] + 0.00035088 prot_I2H7M2 [cytoplasm] → H+ [vacuolar membrane] + ADP [vacuolar membrane] + 1-phosphatidyl-1D-myo-inositol 3-phosphate (1-18:1, 2-16:1) [vacuolar membrane]
   Genes: VPS15 [I2GWF6_TETBL] and VPS34 [I2H7M2_TETBL]

175. PI 3-P 5-kinase (1-18:1, 2-16:1), vacuolar membrane, EC 2.7.1.150
   ATP + 1-phosphatidyl-1D-myo-inositol 3-phosphate (1-18:1, 2-16:1) → H+ + ADP + 1-phosphatidyl-1D-myo-inositol 3,5-bisphosphate (1-18:1, 2-16:1)  (vacuolar membrane)
   Genes: FAB1 [I2GXE2_TETBL]

176. phosphatidylinositol 3-kinase (1-16:0, 2-18:1), vacuolar membrane (No1)
   ATP [vacuolar membrane] + 1-phosphatidyl-1D-myo-inositol (1-16:0, 2-18:1) [vacuolar membrane] + 0.00035088 prot_I2GWF6 [cytoplasm] + 0.00035088 prot_I2H7M2 [cytoplasm] → H+ [vacuolar membrane] + ADP [vacuolar membrane] + 1-phosphatidyl-1D-myo-inositol 3-phosphate (1-16:0, 2-18:1) [vacuolar membrane]
   Genes: VPS15 [I2GWF6_TETBL] and VPS34 [I2H7M2_TETBL]

177. PI 3-P 5-kinase (1-16:0, 2-18:1), vacuolar membrane, EC 2.7.1.150
   ATP + 1-phosphatidyl-1D-myo-inositol 3-phosphate (1-16:0, 2-18:1) → H+ + ADP + 1-phosphatidyl-1D-myo-inositol 3,5-bisphosphate (1-16:0, 2-18:1)  (vacuolar membrane)
   Genes: FAB1 [I2GXE2_TETBL]

178. phosphatidylinositol 3-kinase (1-16:1, 2-18:1), vacuolar membrane (No1)
   ATP [vacuolar membrane] + 1-phosphatidyl-1D-myo-inositol (1-16:1, 2-18:1) [vacuolar membrane] + 0.00035088 prot_I2GWF6 [cytoplasm] + 0.00035088 prot_I2H7M2 [cytoplasm] → H+ [vacuolar membrane] + ADP [vacuolar membrane] + 1-phosphatidyl-1D-myo-inositol 3-phosphate (1-16:1, 2-18:1) [vacuolar membrane]
   Genes: VPS15 [I2GWF6_TETBL] and VPS34 [I2H7M2_TETBL]

179. PI 3-P 5-kinase (1-16:1, 2-18:1), vacuolar membrane, EC 2.7.1.150
   ATP + 1-phosphatidyl-1D-myo-inositol 3-phosphate (1-16:1, 2-18:1) → H+ + ADP + 1-phosphatidyl-1D-myo-inositol 3,5-bisphosphate (1-16:1, 2-18:1)  (vacuolar membrane)
   Genes: FAB1 [I2GXE2_TETBL]

180. phosphatidylinositol 3-kinase (1-18:0, 2-18:1), vacuolar membrane (No1)
   ATP [vacuolar membrane] + 1-phosphatidyl-1D-myo-inositol (1-18:0, 2-18:1) [vacuolar membrane] + 0.00035088 prot_I2GWF6 [cytoplasm] + 0.00035088 prot_I2H7M2 [cytoplasm] → H+ [vacuolar membrane] + ADP [vacuolar membrane] + 1-phosphatidyl-1D-myo-inositol 3-phosphate (1-18:0, 2-18:1) [vacuolar membrane]
   Genes: VPS15 [I2GWF6_TETBL] and VPS34 [I2H7M2_TETBL]

181. PI 3-P 5-kinase (1-18:0, 2-18:1), vacuolar membrane, EC 2.7.1.150
   ATP + 1-phosphatidyl-1D-myo-inositol 3-phosphate (1-18:0, 2-18:1) → H+ + ADP + 1-phosphatidyl-1D-myo-inositol 3,5-bisphosphate (1-18:0, 2-18:1)  (vacuolar membrane)
   Genes: FAB1 [I2GXE2_TETBL]

182. phosphatidylinositol 3-kinase (1-18:1, 2-18:1), vacuolar membrane (No1)
   ATP [vacuolar membrane] + 1-phosphatidyl-1D-myo-inositol (1-18:1, 2-18:1) [vacuolar membrane] + 0.00035088 prot_I2GWF6 [cytoplasm] + 0.00035088 prot_I2H7M2 [cytoplasm] → H+ [vacuolar membrane] + ADP [vacuolar membrane] + 1-phosphatidyl-1D-myo-inositol 3-phosphate (1-18:1, 2-18:1) [vacuolar membrane]
   Genes: VPS15 [I2GWF6_TETBL] and VPS34 [I2H7M2_TETBL]

183. PI 3-P 5-kinase (1-18:1, 2-18:1), vacuolar membrane, EC 2.7.1.150
   ATP + 1-phosphatidyl-1D-myo-inositol 3-phosphate (1-18:1, 2-18:1) → H+ + ADP + 1-phosphatidyl-1D-myo-inositol 3,5-bisphosphate (1-18:1, 2-18:1)  (vacuolar membrane)
   Genes: FAB1 [I2GXE2_TETBL]

184. PI 4,5-P2 phospholipase C (1-16:0, 2-16:1), cytoplasm (No1)
   H2O + 1-phosphatidyl-1D-myo-inositol 4,5-bisphosphate (1-16:0, 2-16:1) + 3.2023e-07 prot_I2GWJ1 → H+ + diglyceride (1-16:0, 2-16:1) + 1D-myo-inositol 1,4,5-trisphosphate  (cytoplasm)
   Genes: PLC1 [I2GWJ1_TETBL]

185. PI 4,5-P2 phospholipase C (1-16:1, 2-16:1), cytoplasm (No1)
   H2O + 1-phosphatidyl-1D-myo-inositol 4,5-bisphosphate (1-16:1, 2-16:1) + 3.2023e-07 prot_I2GWJ1 → H+ + 1D-myo-inositol 1,4,5-trisphosphate + diglyceride (1-16:1, 2-16:1)  (cytoplasm)
   Genes: PLC1 [I2GWJ1_TETBL]

186. PI 4,5-P2 phospholipase C (1-18:0, 2-16:1), cytoplasm (No1)
   H2O + 1-phosphatidyl-1D-myo-inositol 4,5-bisphosphate (1-18:0, 2-16:1) + 3.2023e-07 prot_I2GWJ1 → H+ + 1D-myo-inositol 1,4,5-trisphosphate + diglyceride (1-18:0, 2-16:1)  (cytoplasm)
   Genes: PLC1 [I2GWJ1_TETBL]

187. PI 4,5-P2 phospholipase C (1-18:1, 2-16:1), cytoplasm (No1)
   H2O + 1-phosphatidyl-1D-myo-inositol 4,5-bisphosphate (1-18:1, 2-16:1) + 3.2023e-07 prot_I2GWJ1 → H+ + 1D-myo-inositol 1,4,5-trisphosphate + diglyceride (1-18:1, 2-16:1)  (cytoplasm)
   Genes: PLC1 [I2GWJ1_TETBL]

188. PI 4,5-P2 phospholipase C (1-16:0, 2-18:1), cytoplasm (No1)
   H2O + 1-phosphatidyl-1D-myo-inositol 4,5-bisphosphate (1-16:0, 2-18:1) + 3.2023e-07 prot_I2GWJ1 → H+ + 1D-myo-inositol 1,4,5-trisphosphate + diglyceride (1-16:0, 2-18:1)  (cytoplasm)
   Genes: PLC1 [I2GWJ1_TETBL]

189. PI 4,5-P2 phospholipase C (1-16:1, 2-18:1), cytoplasm (No1)
   H2O + 1-phosphatidyl-1D-myo-inositol 4,5-bisphosphate (1-16:1, 2-18:1) + 3.2023e-07 prot_I2GWJ1 → H+ + 1D-myo-inositol 1,4,5-trisphosphate + diglyceride (1-16:1, 2-18:1)  (cytoplasm)
   Genes: PLC1 [I2GWJ1_TETBL]

190. PI 4,5-P2 phospholipase C (1-18:0, 2-18:1), cytoplasm (No1)
   H2O + 1-phosphatidyl-1D-myo-inositol 4,5-bisphosphate (1-18:0, 2-18:1) + 3.2023e-07 prot_I2GWJ1 → H+ + 1D-myo-inositol 1,4,5-trisphosphate + diglyceride (1-18:0, 2-18:1)  (cytoplasm)
   Genes: PLC1 [I2GWJ1_TETBL]

191. PI 4,5-P2 phospholipase C (1-18:1, 2-18:1), cytoplasm (No1)
   H2O + 1-phosphatidyl-1D-myo-inositol 4,5-bisphosphate (1-18:1, 2-18:1) + 3.2023e-07 prot_I2GWJ1 → H+ + 1D-myo-inositol 1,4,5-trisphosphate + diglyceride (1-18:1, 2-18:1)  (cytoplasm)
   Genes: PLC1 [I2GWJ1_TETBL]

192. triose-phosphate isomerase (No1)
   dihydroxyacetone phosphate + 5.5556e-07 prot_I2H910 → glyceraldehyde 3-phosphate  (cytoplasm)
   Genes: TPI1 [I2H910_TETBL]

193. triose-phosphate isomerase (reversible) (No1)
   glyceraldehyde 3-phosphate + 1.6633e-08 prot_I2H910 → dihydroxyacetone phosphate  (cytoplasm)
   Genes: TPI1 [I2H910_TETBL]